# Styrene degradation - Salinirubellus salinus
KEGG pathway ssai00643
Organism: Salinirubellus salinus (Prokaryotes > Archaea > Methanobacteriota > Salinirubellus)
Derived from the reference map by orthology, which does not show that the pathway is active here.
Class: Metabolism > Xenobiotics biodegradation and metabolism

Reactions
- Acrylamide => Acrylic acid. Acrylic acid + Ammonia <=> Acrylamide + H2O (R05551, EC 3.5.1.4). Catalysed by amidase: N0B31_20385.
- 3-Vinylcatechol => 2-Hydroxy-6-oxoocta-2,4,7-trienoate. 3-Vinylcatechol + Oxygen <=> 2-Hydroxy-6-oxoocta-2,4,7-trienoate (R05404, EC 1.13.11.2). Catalysed by catechol 2,3-dioxygenase: N0B31_07075.
- 2-Phenylacetamide => Phenylacetic acid. 2-Phenylacetamide + H2O <=> Phenylacetic acid + Ammonia (R02540, EC 3.5.1.4). Catalysed by amidase: N0B31_20385.
- Phenylacetonitrile => Phenylacetic acid. Phenylacetonitrile + 2 H2O <=> Phenylacetic acid + Ammonia (R07855, EC 3.5.5.1). Catalysed by nitrilase: N0B31_04295.
